Organism: Pelagirhabdus alkalitolerans. Proteins placed by automatic annotation (unreviewed entries).

Sub-pathway: L-valine from pyruvate
Step 1 of 4: acetolactate synthase (EC 2.2.1.6). Genes: SAMN05421734_10221 (A0A1G6GXT0), SAMN05421734_10220 (A0A1G6GXU5)
  2 pyruvate + H(+) = (2S)-2-acetolactate + CO2 [RHEA:25249]
Step 2 of 4: ketol-acid reductoisomerase (NADP(+)) (EC 1.1.1.86); ketol-acid reductoisomerase [NAD(P)(+)] (EC 1.1.1.383). Genes: ilvC (SAMN05421734_10219, A0A1G6GY41)
  (2R)-2,3-dihydroxy-3-methylbutanoate + NADP(+) = (2S)-2-acetolactate + NADPH + H(+) [RHEA:22068]
  (2R,3R)-2,3-dihydroxy-3-methylpentanoate + NADP(+) = (S)-2-ethyl-2-hydroxy-3-oxobutanoate + NADPH + H(+) [RHEA:13493]
Step 3 of 4: dihydroxy-acid dehydratase (EC 4.2.1.9). Genes: ilvD (SAMN05421734_10677, A0A1G6KFK9)
  (2R)-2,3-dihydroxy-3-methylbutanoate = 3-methyl-2-oxobutanoate + H2O [RHEA:24809]
  (2R,3R)-2,3-dihydroxy-3-methylpentanoate = (S)-3-methyl-2-oxopentanoate + H2O [RHEA:27694]
Step 4 of 4: branched-chain-amino-acid transaminase (EC 2.6.1.42). Genes: SAMN05421734_102315 (A0A1G6H6V5)
  L-valine + 2-oxoglutarate = 3-methyl-2-oxobutanoate + L-glutamate [RHEA:24813]
  L-leucine + 2-oxoglutarate = 4-methyl-2-oxopentanoate + L-glutamate [RHEA:18321]
  L-isoleucine + 2-oxoglutarate = (S)-3-methyl-2-oxopentanoate + L-glutamate [RHEA:24801]

Pathway: L-valine biosynthesis (amino-acid biosynthesis) in Pelagirhabdus alkalitolerans.
